Glutamine biosynthesis in Collimonas fungivorans Ter331

Genome GCF_000221045.1 (Betaproteobacteria); 6 of 6 orthologous groups present.

- GdhA, Glutamate dehydrogenase (COG0334; EC 1.4.1.2;EC 1.4.1.4): CFU_RS00960 (WP_014004186.1, 343 aa), CFU_RS08065 (WP_014005545.1, 420 aa), CFU_RS20725 (WP_014007958.1, 428 aa)
- GlnA, Glutamine synthetase (COG0174; EC 6.3.1.2): CFU_RS18405 (WP_014007515.1, 471 aa)
- GltB1, Glutamate synthase domain 1 (COG0067; EC 1.4.1.13): CFU_RS02590 (WP_014004494.1, 1562 aa)
- GltB2, Glutamate synthase domain 2 (COG0069; EC 1.4.1.13): CFU_RS02590 (WP_014004494.1, 1562 aa), CFU_RS17835 (WP_014007405.1, 538 aa)
- GltB3, Glutamate synthase domain 3 (COG0070; EC 1.4.1.13): CFU_RS02590 (WP_014004494.1, 1562 aa)
- GltD, NADPH-dependent glutamate synthase small chain (COG0493; EC 1.4.1.13): CFU_RS00685 (WP_041741019.1, 691 aa), CFU_RS02595 (WP_014004495.1, 487 aa), CFU_RS13865 (WP_041742061.1, 689 aa)
